Organism: Neisseria weaveri. Proteins placed by automatic annotation (unreviewed entries).

Sub-pathway: dimethylallyl diphosphate from (2E)-4-hydroxy-3-methylbutenyl diphosphate
Step 1 of 1: 4-hydroxy-3-methylbut-2-enyl diphosphate reductase (EC 1.17.7.4). Genes: ispH (NCTC12742_01754, A0A448VQ00)
  dimethylallyl diphosphate + 2 oxidized [2Fe-2S]-[ferredoxin] + H2O = (2E)-4-hydroxy-3-methylbut-2-enyl diphosphate + 2 reduced [2Fe-2S]-[ferredoxin] + 2 H(+) [RHEA:24825]
  isopentenyl diphosphate + 2 oxidized [2Fe-2S]-[ferredoxin] + H2O = (2E)-4-hydroxy-3-methylbut-2-enyl diphosphate + 2 reduced [2Fe-2S]-[ferredoxin] + 2 H(+) [RHEA:24488]

Pathway: dimethylallyl diphosphate biosynthesis (isoprenoid biosynthesis) in Neisseria weaveri.
